Cell cycle organisation > organelle division > plastid division > thylakoid integrity regulatory factor (FZL)
Calamus simplicifolius, MapMan bin assignment (PLAZA 5.0)

Identifier: 13.6.1.7
Parent bin: Cell cycle organisation > organelle division > plastid division

Genes assigned to this bin (1):
- CALSI_Maker00048241
